Protein sumoylation in Microbotryum silenes-dioicae

Class: Protein modification. Proteins placed by automatic annotation (unreviewed entries).

Other members. Genes: BQ5605_C009g05767 (BQ5605_C009G05767, A0A2X0MDV3), BQ5605_C023g09637 (BQ5605_C023G09637, A0A2X0NDV1), BQ5605_C035g11371 (BQ5605_C035G11371, A0A2X0PHB6)
